Malonyl-CoA biosynthesis in Woeseia oceani

Class: Lipid metabolism. Proteins placed by automatic annotation (unreviewed entries).

Sub-pathway: malonyl-CoA from acetyl-CoA
Step 1 of 1: biotin carboxylase (EC 6.3.4.14). Genes: BA177_14810 (A0A193LIS0)
  N(6)-biotinyl-L-lysyl-[protein] + hydrogencarbonate + ATP = N(6)-carboxybiotinyl-L-lysyl-[protein] + ADP + phosphate + H(+) [RHEA:13501]
Step 1 of 1: acetyl-CoA carboxytransferase (EC 2.1.3.15). Genes: accD (BA177_06455, A0A193LEL5), accA (BA177_07630, A0A193LKZ4)
  N(6)-carboxybiotinyl-L-lysyl-[protein] + acetyl-CoA = N(6)-biotinyl-L-lysyl-[protein] + malonyl-CoA [RHEA:54728]
